# Phlpp1
Organism: Rattus norvegicus (translated from human by orthology)
Evidence: text mining, prediction, high-throughput screens or automatic expansion of pathway diagrams; not curated as such by hand
Identifier: F1LNC3

Text-mined or predicted regulation:
- Transcription factors without a cited paper, each regulates transcription of Phlpp1: A0A0G2JXN7, A0A8I5ZMT2, A6HID6, A6I0N3, A6ILF7, A6K7B1, A6KCI3, Atf2, B0BMU5, Batf, Cdx2, Cebpb, Creb1, Erg, Gata1, Grhl2, Gtf2b, Ikzf1, Kmt2a, Mafg, Meis1, Meis2, Myod1, Nfe2, Nfic, Nr4a1, Nrif1, Onecut1, Pdx1, Pknox1, Pou4f2, Q6MG87, Runx3, Smad3, Snai2, Sox10, Zeb2 [ReMap, DoRothEA confidence D]; A0A8I5ZMQ8, Egr1, Esr1, Ets1, Gata3, Mitf, Prdm14, Tfap2c [PAZAR, DoRothEA confidence D]; A6IHU9, A6KC47, Fos, Foxa1, Gata2, Hnf4a, Runx1, Spi1, Tal1 [PAZAR, ReMap, DoRothEA confidence B]; Foxp1 [HOCOMOCO, PAZAR, ReMap, DoRothEA confidence B]; Tead4 [HOCOMOCO, ReMap, DoRothEA confidence C]; Yy1 [ARACNe-GTEx, ReMap, DoRothEA confidence C]